Organism: Acinetobacter ursingii ANC 3649. Proteins placed by automatic annotation (unreviewed entries).

Sub-pathway: menaquinol from 1,4-dihydroxy-2-naphthoate
Step 2 of 2: demethylmenaquinone methyltransferase (EC 2.1.1.163); 2-methoxy-6-polyprenyl-1,4-benzoquinol methylase (EC 2.1.1.201). Genes: ubiE (F942_00271, N9C5L5)
  a 2-demethylmenaquinol + S-adenosyl-L-methionine = a menaquinol + S-adenosyl-L-homocysteine + H(+) [RHEA:42640]
  a 2-methoxy-6-(all-trans-polyprenyl)benzene-1,4-diol + S-adenosyl-L-methionine = a 5-methoxy-2-methyl-3-(all-trans-polyprenyl)benzene-1,4-diol + S-adenosyl-L-homocysteine + H(+) [RHEA:28286]

Pathway: menaquinone biosynthesis (quinol/quinone metabolism) in Acinetobacter ursingii ANC 3649.
